# RTN4R
Organism: Equus caballus

Ligands in cell-cell communication lists:
1. ADGRB1: listed by ConnectomeDB2025; inferred from the human pair; PMID 30477585
2. MAG: listed by ConnectomeDB2025; inferred from the human pair; PMID 12160746, 15673660
3. OMG: listed by ConnectomeDB2025; inferred from the human pair; PMID 12068310, 12839991
4. RTN2: listed by ConnectomeDB2025; inferred from the human pair; PMID 17189258
5. RTN3: listed by ConnectomeDB2025; inferred from the human pair; PMID 17189258
6. RTN4: listed by ConnectomeDB2025; inferred from the human pair; PMID 11201742, 15694322